# Fatty acid degradation - Yimella sp. cx-51
KEGG pathway yim00071
Organism: Yimella sp. cx-51 (Prokaryotes > Bacteria > Actinomycetota > Yimella)
Derived from the reference map by orthology, which does not show that the pathway is active here.
Class: Metabolism > Lipid metabolism

beta-Oxidation (module M00087, partly present)
1. Palmitoyl-CoA => trans-Hexadec-2-enoyl-CoA. Palmitoyl-CoA + FAD <=> trans-Hexadec-2-enoyl-CoA + FADH2 (R01279, EC 1.3.3.6, 1.3.8.7). Catalysed by acyl-CoA oxidase: J5M86_12090; acyl-CoA dehydrogenase: J5M86_05650, J5M86_07865.
2. trans-Hexadec-2-enoyl-CoA <=> (S)-3-Hydroxyhexadecanoyl-CoA. (S)-3-Hydroxyhexadecanoyl-CoA <=> trans-Hexadec-2-enoyl-CoA + H2O (R04738, EC 4.2.1.17). Catalysed by enoyl-CoA hydratase: J5M86_10280.
3. (S)-3-Hydroxyhexadecanoyl-CoA <=> 3-Oxopalmitoyl-CoA. Reaction R04737. No gene is listed for this step.
4. 3-Oxopalmitoyl-CoA <=> Tetradecanoyl-CoA + Acetyl-CoA. Tetradecanoyl-CoA + Acetyl-CoA <=> CoA + 3-Oxopalmitoyl-CoA (R03991, EC 2.3.1.16). Catalysed by acetyl-CoA acyltransferase: J5M86_08545.
5. Tetradecanoyl-CoA => trans-Tetradec-2-enoyl-CoA. Tetradecanoyl-CoA + FAD <=> trans-Tetradec-2-enoyl-CoA + FADH2 (R03990, EC 1.3.3.6, 1.3.8.7). Catalysed by acyl-CoA oxidase: J5M86_12090; acyl-CoA dehydrogenase: J5M86_05650, J5M86_07865.
6. trans-Tetradec-2-enoyl-CoA <=> (S)-3-Hydroxytetradecanoyl-CoA. (S)-3-Hydroxytetradecanoyl-CoA <=> trans-Tetradec-2-enoyl-CoA + H2O (R04740, EC 4.2.1.17). Catalysed by enoyl-CoA hydratase: J5M86_10280.
7. (S)-3-Hydroxytetradecanoyl-CoA <=> 3-Oxotetradecanoyl-CoA. Reaction R04739. No gene is listed for this step.
8. 3-Oxotetradecanoyl-CoA <=> Lauroyl-CoA + Acetyl-CoA. Lauroyl-CoA + Acetyl-CoA <=> CoA + 3-Oxotetradecanoyl-CoA (R03858, EC 2.3.1.16). Catalysed by acetyl-CoA acyltransferase: J5M86_08545.
9. Lauroyl-CoA => 2-trans-Dodecenoyl-CoA. Lauroyl-CoA + FAD <=> 2-trans-Dodecenoyl-CoA + FADH2 (R03857, EC 1.3.3.6, 1.3.8.7). Catalysed by acyl-CoA oxidase: J5M86_12090; acyl-CoA dehydrogenase: J5M86_05650, J5M86_07865.
10. 2-trans-Dodecenoyl-CoA <=> (S)-3-Hydroxydodecanoyl-CoA. (S)-3-Hydroxydodecanoyl-CoA <=> 2-trans-Dodecenoyl-CoA + H2O (R04170, EC 4.2.1.17). Catalysed by enoyl-CoA hydratase: J5M86_10280.
11. (S)-3-Hydroxydodecanoyl-CoA <=> 3-Oxododecanoyl-CoA. Reaction R04741. No gene is listed for this step.
12. 3-Oxododecanoyl-CoA <=> Decanoyl-CoA + Acetyl-CoA. Decanoyl-CoA + Acetyl-CoA <=> CoA + 3-Oxododecanoyl-CoA (R04742, EC 2.3.1.16). Catalysed by acetyl-CoA acyltransferase: J5M86_08545.
13. Decanoyl-CoA => trans-Dec-2-enoyl-CoA. Decanoyl-CoA + FAD <=> trans-Dec-2-enoyl-CoA + FADH2 (R04754, EC 1.3.3.6, 1.3.8.7). Catalysed by acyl-CoA oxidase: J5M86_12090; acyl-CoA dehydrogenase: J5M86_05650, J5M86_07865.
14. trans-Dec-2-enoyl-CoA <=> (S)-Hydroxydecanoyl-CoA. (S)-Hydroxydecanoyl-CoA <=> trans-Dec-2-enoyl-CoA + H2O (R04744, EC 4.2.1.17). Catalysed by enoyl-CoA hydratase: J5M86_10280.
15. (S)-Hydroxydecanoyl-CoA <=> 3-Oxodecanoyl-CoA. Reaction R04743. No gene is listed for this step.
16. 3-Oxodecanoyl-CoA <=> Octanoyl-CoA + Acetyl-CoA. Octanoyl-CoA + Acetyl-CoA <=> CoA + 3-Oxodecanoyl-CoA (R03778, EC 2.3.1.16). Catalysed by acetyl-CoA acyltransferase: J5M86_08545.
17. Octanoyl-CoA => trans-Oct-2-enoyl-CoA. Octanoyl-CoA + FAD <=> trans-Oct-2-enoyl-CoA + FADH2 (R03777, EC 1.3.3.6, 1.3.8.7). Catalysed by acyl-CoA oxidase: J5M86_12090; acyl-CoA dehydrogenase: J5M86_05650, J5M86_07865.
18. trans-Oct-2-enoyl-CoA <=> (S)-3-Hydroxyoctanoyl-CoA. (S)-3-Hydroxyoctanoyl-CoA <=> trans-Oct-2-enoyl-CoA + H2O (R04746, EC 4.2.1.17). Catalysed by enoyl-CoA hydratase: J5M86_10280.
19. (S)-3-Hydroxyoctanoyl-CoA <=> 3-Oxooctanoyl-CoA. Reaction R04745. No gene is listed for this step.
20. 3-Oxooctanoyl-CoA <=> Hexanoyl-CoA + Acetyl-CoA. Hexanoyl-CoA + Acetyl-CoA <=> CoA + 3-Oxooctanoyl-CoA (R04747, EC 2.3.1.16). Catalysed by acetyl-CoA acyltransferase: J5M86_08545.
21. Hexanoyl-CoA => trans-Hex-2-enoyl-CoA. Hexanoyl-CoA + FAD <=> trans-Hex-2-enoyl-CoA + FADH2 (R04751, EC 1.3.3.6, 1.3.8.7). Catalysed by acyl-CoA oxidase: J5M86_12090; acyl-CoA dehydrogenase: J5M86_05650, J5M86_07865.
22. trans-Hex-2-enoyl-CoA <=> (S)-Hydroxyhexanoyl-CoA. (S)-Hydroxyhexanoyl-CoA <=> trans-Hex-2-enoyl-CoA + H2O (R04749, EC 4.2.1.17). Catalysed by enoyl-CoA hydratase: J5M86_10280.
23. (S)-Hydroxyhexanoyl-CoA <=> 3-Oxohexanoyl-CoA. Reaction R04748. No gene is listed for this step.
24. 3-Oxohexanoyl-CoA <=> Butanoyl-CoA + Acetyl-CoA. Acetyl-CoA + Butanoyl-CoA <=> CoA + 3-Oxohexanoyl-CoA (R01177, EC 2.3.1.16, 2.3.1.9). Catalysed by acetyl-CoA C-acetyltransferase: J5M86_12080, J5M86_03280, J5M86_10390; acetyl-CoA acyltransferase: J5M86_08545.
25. Butanoyl-CoA => Crotonoyl-CoA. Butanoyl-CoA + FAD <=> FADH2 + Crotonoyl-CoA (R01175, EC 1.3.3.6, 1.3.8.7). Catalysed by acyl-CoA oxidase: J5M86_12090; acyl-CoA dehydrogenase: J5M86_05650, J5M86_07865.
26. Crotonoyl-CoA <=> (S)-3-Hydroxybutanoyl-CoA. (S)-3-Hydroxybutanoyl-CoA <=> Crotonoyl-CoA + H2O (R03026, EC 4.2.1.17). Catalysed by enoyl-CoA hydratase: J5M86_10280.
27. (S)-3-Hydroxybutanoyl-CoA <=> Acetoacetyl-CoA. Reaction R01975. No gene is listed for this step.
28. Acetoacetyl-CoA <=> Acetyl-CoA. 2 Acetyl-CoA <=> CoA + Acetoacetyl-CoA (R00238, EC 2.3.1.16, 2.3.1.9). Catalysed by acetyl-CoA C-acetyltransferase: J5M86_12080, J5M86_03280, J5M86_10390; acetyl-CoA acyltransferase: J5M86_08545.

Further reactions
  Hexadecanoic acid <=> Palmitoyl-CoA. ATP + Hexadecanoic acid + CoA <=> AMP + Palmitoyl-CoA + Diphosphate (R01280, EC 6.2.1.3). Catalysed by long-chain-fatty-acid---CoA ligase: J5M86_13925, J5M86_14750, J5M86_05500, J5M86_11085.
  Glutaryl-CoA => Crotonoyl-CoA. Glutaryl-CoA + FAD <=> FADH2 + Crotonoyl-CoA + CO2 (R02487, EC 1.3.8.6). Catalysed by glutaryl-CoA dehydrogenase: J5M86_13270.
  Aldehyde <=> Fatty acid. Aldehyde + NAD+ + H2O <=> Fatty acid + NADH + H+ (R00631, EC 1.2.1.3). Catalysed by aldehyde dehydrogenase (NAD+): J5M86_03955.

Modules complete in this genome
  beta-Oxidation, acyl-CoA synthesis (M00086)
